MapMan bin: Vesicle trafficking > post-Golgi trafficking > clathrin coated vesicle (CCV) machinery > TPLATE cargo co-adaptor complex > component TPLATE
Species: Avicennia marina
Database: MapMan bin assignment (PLAZA 5.0)
Identifier: 22.3.1.7.1
Parent bin: Vesicle trafficking > post-Golgi trafficking > clathrin coated vesicle (CCV) machinery > TPLATE cargo co-adaptor complex

Genes assigned to this bin (1):
- MSTRG.3095
